Selenocysteinyl-tRNA(Sec) biosynthesis in Legionella worsleiensis

Class: Aminoacyl-tRNA biosynthesis. Proteins placed by automatic annotation (unreviewed entries).

Sub-pathway: L-seryl-tRNA(Sec) from L-serine and tRNA(Sec)
Step 1 of 1: serine--tRNA ligase (EC 6.1.1.11). Genes: serS (Lwor_1086, A0A0W1AFS2)
  tRNA(Sec) + L-serine + ATP = L-seryl-tRNA(Sec) + AMP + diphosphate + H(+) [RHEA:42580]
  tRNA(Ser) + L-serine + ATP = L-seryl-tRNA(Ser) + AMP + diphosphate + H(+) [RHEA:12292]
